A KEGG organism pathway
Organism: Amycolatopsis bartoniae (Prokaryotes > Bacteria > Actinomycetota > Amycolatopsis)
Genes are placed on KEGG's reference pathway by orthology. The organism may not use every step.

Reaction sequence 1 (genes listed for only part of it):
1. GTP => 2,5-Diamino-6-(5-phospho-D-ribosylamino)pyrimidin-4(3H)-one. GTP + 4 H2O <=> Formate + 2,5-Diamino-6-(5-phospho-D-ribosylamino)pyrimidin-4(3H)-one + 2 Orthophosphate (R00425, EC 3.5.4.25). Catalysed by GTP cyclohydrolase II: AMYBAR_003564; 3,4-dihydroxy 2-butanone 4-phosphate synthase / GTP cyclohydrolase II: AMYBAR_003929, AMYBAR_004269, ribB (AMYBAR_004680).
2. 2,5-Diamino-6-(5-phospho-D-ribosylamino)pyrimidin-4(3H)-one => 5-Amino-6-(5'-phosphoribosylamino)uracil. Reaction R03459. No gene is listed for this step.
3. 5-Amino-6-(5'-phosphoribosylamino)uracil => 5-Amino-6-(5'-phospho-D-ribitylamino)uracil. Reaction R03458. No gene is listed for this step.
4. 5-Amino-6-(5'-phospho-D-ribitylamino)uracil => 5-Amino-6-(1-D-ribitylamino)uracil. Reaction R07280. No gene is listed for this step.
5. New starting compound: D-Ribulose 5-phosphate => L-3,4-Dihydroxybutan-2-one 4-phosphate. D-Ribulose 5-phosphate <=> L-3,4-Dihydroxybutan-2-one 4-phosphate + Formate (R07281, EC 4.1.99.12). Catalysed by 3,4-dihydroxy 2-butanone 4-phosphate synthase / GTP cyclohydrolase II: AMYBAR_003929, AMYBAR_004269, ribB.
6. 5-Amino-6-(1-D-ribitylamino)uracil + L-3,4-Dihydroxybutan-2-one 4-phosphate => 6,7-Dimethyl-8-(D-ribityl)lumazine. 5-Amino-6-(1-D-ribitylamino)uracil + L-3,4-Dihydroxybutan-2-one 4-phosphate <=> 6,7-Dimethyl-8-(D-ribityl)lumazine + 2 H2O + Orthophosphate (R04457, EC 2.5.1.78). Catalysed by 6,7-dimethyl-8-ribityllumazine synthase: ribH (AMYBAR_004268).
7. 6,7-Dimethyl-8-(D-ribityl)lumazine => Riboflavin. 2 6,7-Dimethyl-8-(D-ribityl)lumazine <=> Riboflavin + 5-Amino-6-(1-D-ribitylamino)uracil (R00066, EC 2.5.1.9). Catalysed by riboflavin synthase: AMYBAR_004270.
8. Riboflavin => FMN. ATP + Riboflavin <=> ADP + FMN (R00549, EC 2.7.1.26). Catalysed by riboflavin kinase / FMN adenylyltransferase: AMYBAR_002040.
9. FMN => FAD. ATP + FMN <=> Diphosphate + FAD (R00161, EC 2.7.7.2). Catalysed by riboflavin kinase / FMN adenylyltransferase: AMYBAR_002040.

Further reactions:
* Reduced FMN => Dimethylbenzimidazole. Reduced FMN + Oxygen <=> Dimethylbenzimidazole + D-Erythrose 4-phosphate + H2O (R09083, EC 1.13.11.79). Catalysed by 5,6-dimethylbenzimidazole synthase: bluB (AMYBAR_006085).
* Dimethylallyl phosphate + Reduced FMN => Prenylated FMNH2. Dimethylallyl phosphate + Reduced FMN <=> Prenylated FMNH2 + Orthophosphate (R11225, EC 2.5.1.129). Catalysed by flavin prenyltransferase: AMYBAR_006109.
* FMN => Reduced FMN. Reduced FMN + NADP+ <=> FMN + NADPH + H+ (R05706, EC 1.5.1.38). Catalysed by FMN reductase: AMYBAR_003050, AMYBAR_007011.

This pathway is Riboflavin metabolism - Amycolatopsis bartoniae.
KEGG pathway abar00740
Class: Metabolism > Metabolism of cofactors and vitamins
